Coenzyme A biosynthesis in Lactobacillus rodentium

Class: Cofactor biosynthesis. Proteins placed by automatic annotation (unreviewed entries).

Sub-pathway: CoA from (R)-pantothenate
Step 1 of 5: pantothenate kinase (EC 2.7.1.33). Genes: coaA (LrDSM24759_00590, A0A2Z6TBV8)
  (R)-pantothenate + ATP = (R)-4'-phosphopantothenate + ADP + H(+) [RHEA:16373]
Step 4 of 5: pantetheine-phosphate adenylyltransferase (EC 2.7.7.3). Genes: coaD (LrDSM24759_06100, A0A2Z6T6W4)
  (R)-4'-phosphopantetheine + ATP + H(+) = 3'-dephospho-CoA + diphosphate [RHEA:19801]
Step 5 of 5: dephospho-CoA kinase (EC 2.7.1.24). Genes: coaE (LrDSM24759_04280, A0A2Z6T694)
  3'-dephospho-CoA + ATP = ADP + CoA + H(+) [RHEA:18245]
